# Dilated cardiomyopathy - Globicephala melas (long-finned pilot whale)
KEGG pathway gmf05414
Organism: Globicephala melas (long-finned pilot whale) (Eukaryotes > Animals > Mammals > Artiodactyla)
Projected from a reference pathway through KEGG orthologs, so not all of it need apply to this organism.
Class: Human Diseases > Cardiovascular disease

Dilated cardiomyopathy (DCM) is a heart muscle disease characterised by dilation and impaired contraction of the left or both ventricles that results in progressive heart failure and sudden cardiac death from ventricular arrhythmia. Genetically inherited forms of DCM ("familial" DCM) have been identified in 25-35% of patients presenting with this disease, and the inherited gene defects are an important cause of "familial" DCM. The pathophysiology may be separated into two categories: defects in force generation and defects in force transmission. In cases where an underlying pathology cannot be identified, the patient is diagnosed with an "idiopathic" DCM. Current hypotheses regarding causes of "idiopathic" DCM focus on myocarditis induced by enterovirus and subsequent autoimmune myocardium impairments. Antibodies to the beta1-adrenergic receptor (beta1AR), which are detected in a substantial number of patients with "idiopathic" DCM, may increase the concentration of intracellular cAMP and intracellular Ca2+, a condition often leading to a transient hyper-performance of the heart followed by depressed heart function and heart failure.

## Interactions and regulation (reference wiring, genes placed by orthology)
LAMA1/LAMA2 binds DAG1.
DAG1 binds DAG1.
DAG1 binds the complex of SGCD + SGCG/SGCZ + SGCB + SGCA/SGCE.
The complex of ITGA1 group (ITGA1, ITGA2, ITGA2B, ITGA3, ITGA4, ITGA5, ITGA6, ITGA7, ITGA8, ITGA9, ITGA10, ITGA11, ITGAV) + ITGB1 group (ITGB1, ITGB3, ITGB4, ITGB5, ITGB6, ITGB7, ITGB8) binds ACTG1/ACTB/115856409 [ACTB_G1].
SSPN binds the complex of SGCD + SGCG/SGCZ + SGCB + SGCA/SGCE.
CAV3 binds NOS1.
NOS1 binds the complex of SNTA1/SNTB2/SNTB1 + DTNA.
ADRB1 activates GNAS/138842343 [GNAS].
GNAS/138842343 [GNAS] activates ADCY1 group (ADCY1, ADCY2, ADCY3, ADCY4, ADCY5, ADCY6, ADCY7, ADCY8, ADCY9).
ADCY1 group activates 3',5'-Cyclic AMP.
3',5'-Cyclic AMP activates PRKACB/PRKACA.
PRKACB/PRKACA activates CACNA1C group (CACNA1C, CACNA1D, CACNA1F, CACNA1S, CACNB1, CACNA2D1, CACNA2D2, CACNA2D3, CACNG1, CACNG3, CACNG4, CACNG5, CACNG6, CACNG7, CACNG8) and RYR2 by phosphorylation.
PRKACB/PRKACA inhibits PLN by phosphorylation.
PLN inhibits ATP2A2/ATP2A3/ATP2A1.
TNNC1 binds TNNI3.
TNNI3 binds ACTC1.
ACTC1 binds TPM1 group (TPM1, TPM2, TPM4, 115844604 [TPM3]) and MYH6/115850386 [MYH6_7].
MYH6/115850386 [MYH6_7] binds MYL3 and MYL2.
MYBPC3 binds MYH6/115850386 [MYH6_7].

## Genes
TNF (115849411): (RefSeq) tumor necrosis factor [K03156]
ADRB1 (115844945): adrenergic receptor beta-1 [K04141]
PRKACB (115858306): protein kinase A [K04345; EC 2.7.11.11]
PRKACA (115865255): protein kinase A [K04345; EC 2.7.11.11]
GNAS (115844532): guanine nucleotide-binding protein G(s) subunit alpha [K04632]
138842343: guanine nucleotide-binding protein G(s) subunit alpha [K04632]
CACNA1C (115841104): voltage-dependent calcium channel L type alpha-1C [K04850]
CACNA1D (115858982): voltage-dependent calcium channel L type alpha-1D [K04851]
CACNA1F (115847133): voltage-dependent calcium channel L type alpha-1F [K04853]
CACNA1S (115845968): voltage-dependent calcium channel L type alpha-1S [K04857]
CACNA2D1 (115840914): voltage-dependent calcium channel alpha-2/delta-1 [K04858]
CACNA2D2 (115858897): voltage-dependent calcium channel alpha-2/delta-2 [K04859]
CACNA2D3 (115858987): voltage-dependent calcium channel alpha-2/delta-3 [K04860]
CACNB1 (115843786): voltage-dependent calcium channel beta-1 [K04862]
CACNG1 (115842740): voltage-dependent calcium channel gamma-1 [K04866]
CACNG3 (115861109): voltage-dependent calcium channel gamma-3 [K04868]
CACNG4 (115842742): voltage-dependent calcium channel gamma-4 [K04869]
CACNG5 (115842729): voltage-dependent calcium channel gamma-5 [K04870]
CACNG6 (115847751): voltage-dependent calcium channel gamma-6 [K04871]
CACNG7 (115847750): voltage-dependent calcium channel gamma-7 [K04872]
CACNG8 (115847768): voltage-dependent calcium channel gamma-8 [K04873]
RYR2 (115845757): ryanodine receptor 2 [K04962]
IGF1 (115852931): insulin-like growth factor 1 [K05459]
LAMA1 (115841991): laminin, alpha 1/2 [K05637]
LAMA2 (115851457): laminin, alpha 1/2 [K05637]
ACTG1 (115845336): actin beta/gamma 1 [K05692]
ACTB (115847114): actin beta/gamma 1 [K05692]
115856409: actin beta/gamma 1 [K05692]
ITGB1 (115842272): (RefSeq) integrin beta-1 [K05719]
SLC8A3 (115852048): (RefSeq) sodium\/calcium exchanger 3 isoform X5 [K05849]
SLC8A1 (115854091): (RefSeq) sodium\/calcium exchanger 1 isoform X3 [K05849]
SLC8A2 (115862239): (RefSeq) sodium\/calcium exchanger 2 isoform X1 [K05849]
PLN (115851512): phospholamban [K05852]
ATP2A2 (115855265): P-type Ca2+ transporter type 2A [K05853; EC 7.2.2.10]
ATP2A3 (115855943): P-type Ca2+ transporter type 2A [K05853; EC 7.2.2.10]
ATP2A1 (115861147): P-type Ca2+ transporter type 2A [K05853; EC 7.2.2.10]
TNNC1 (115858965): troponin C, slow skeletal and cardiac muscles [K05865]
DAG1 (115858860): dystroglycan 1 [K06265]
ITGA2B (115848303): integrin alpha 2B [K06476]
ITGA1 (115866466): integrin alpha 1 [K06480]
ITGA2 (115866463): integrin alpha 2 [K06481]
ITGA3 (115843801): integrin alpha 3 [K06482]
ITGA4 (115849358): integrin alpha 4 [K06483]
ITGA5 (115858640): integrin alpha 5 [K06484]
ITGA6 (115850146): integrin alpha 6 [K06485]
ITGAV (115849174): (RefSeq) integrin alpha-V isoform X2 [K06487]
ITGB3 (115849108): (RefSeq) integrin beta-3 [K06493]
ITGB4 (115842629): integrin beta 4 [K06525]
ITGA7 (115858633): integrin alpha 7 [K06583]
ITGA8 (115840015): integrin alpha 8 [K06584]
ITGA9 (115838891): integrin alpha 9 [K06585]
ITGA10 (115859864): integrin alpha 10 [K06586]
ITGA11 (115862870): integrin alpha 11 [K06587]
ITGB5 (115854502): (RefSeq) integrin beta-5 [K06588]
ITGB6 (115851024): integrin beta 6 [K06589]
ITGB7 (115858691): integrin beta 7 [K06590]
ITGB8 (115853612): integrin beta 8 [K06591]
DES (115839504): desmin [K07610]
ADCY1 (115860958): adenylate cyclase 1 [K08041; EC 4.6.1.1]
ADCY2 (115853197): adenylate cyclase 2 [K08042; EC 4.6.1.1]
ADCY3 (115854254): adenylate cyclase 3 [K08043; EC 4.6.1.1]
ADCY4 (115852165): adenylate cyclase 4 [K08044; EC 4.6.1.1]
ADCY5 (115854405): adenylate cyclase 5 [K08045; EC 4.6.1.1]
ADCY6 (115841380): adenylate cyclase 6 [K08046; EC 4.6.1.1]
ADCY7 (115840303): adenylate cyclase 7 [K08047; EC 4.6.1.1]
ADCY8 (115863242): adenylate cyclase 8 [K08048; EC 4.6.1.1]
ADCY9 (115848149): adenylate cyclase 9 [K08049; EC 4.6.1.1]
115844604: tropomyosin 3 [K09290]
AGT (115843524): angiotensinogen [K09821]
MYL2 (115855523): myosin regulatory light chain 2 [K10351]
TPM1 (115864822): tropomyosin 1 [K10373]
TPM2 (115867828): tropomyosin 2 [K10374]
TPM4 (115865446): tropomyosin 4 [K10375]
TNNI3 (115849768): troponin I, cardiac muscle [K12044]
ACTC1 (115845866): actin, alpha cardiac muscle [K12314]
SGCD (115840817): delta-sarcoglycan [K12563]
SGCG (115866800): gamma-sarcoglycan [K12564]
SGCA (115843750): alpha-sarcoglycan [K12565]
SGCB (115865627): beta-sarcoglycan [K12566]
TTN (115849503): (RefSeq) LOW QUALITY PROTEIN: titin [K12567; EC 2.7.11.1]
MYBPC3 (115857471): myosin-binding protein C, cardiac-type [K12568]
EMD (115850138): emerin [K12569]
LMNA (115844828): lamin A/C [K12641]
MYL3 (115846546): myosin light chain 3 [K12749]
CAV3 (115844079): (RefSeq) caveolin-3 [K12959]
NOS1 (115855307): nitric-oxide synthase, brain [K13240; EC 1.14.13.39]
TGFB1 (115862401): (RefSeq) transforming growth factor beta-1 proprotein isoform X1 [K13375]
TGFB2 (115859415): (RefSeq) transforming growth factor beta-2 proprotein isoform X1 [K13376]
TGFB3 (115839726): transforming growth factor beta-3 [K13377]
115850386: myosin heavy chain 6/7 [K17751]
MYH6 (115850442): myosin heavy chain 6/7 [K17751]
SSPN (115839159): sarcospan [K22194]
SNTA1 (115839330): alpha-syntrophin [K24063]
SNTB2 (115856892): beta-syntrophin [K24064]
SNTB1 (115863197): beta-syntrophin [K24064]
DTNA (115863581): dystrobrevin alpha [K26998]
SGCE (115853687): epsilon-sarcoglycan [K27061]
SGCZ (115839841): zeta-sarcoglycan [K27062]
